Organism: Methanothermobacter tenebrarum. Proteins placed by automatic annotation (unreviewed entries).

Sub-pathway: 2-hydroxy-3-oxobutyl phosphate from D-ribulose 5-phosphate
Step 1 of 1: 3,4-dihydroxy-2-butanone-4-phosphate synthase (EC 4.1.99.12). Genes: ribB (DPC56_05805, A0A328PEW4)
  D-ribulose 5-phosphate = (2S)-2-hydroxy-3-oxobutyl phosphate + formate + H(+) [RHEA:18457]

Sub-pathway: riboflavin from 2-hydroxy-3-oxobutyl phosphate and 5-amino-6-(D-ribitylamino)uracil
Step 1 of 2: 6,7-dimethyl-8-ribityllumazine synthase (EC 2.5.1.78). Genes: ribH (DPC56_05385, A0A328PGC4)
  (2S)-2-hydroxy-3-oxobutyl phosphate + 5-amino-6-(D-ribitylamino)uracil = 6,7-dimethyl-8-(1-D-ribityl)lumazine + phosphate + 2 H2O + H(+) [RHEA:26152]
Step 2 of 2: riboflavin synthase (EC 2.5.1.9). Genes: ribC (DPC56_01265, A0A328PAX0)
  2 6,7-dimethyl-8-(1-D-ribityl)lumazine + H(+) = 5-amino-6-(D-ribitylamino)uracil + riboflavin [RHEA:20772]

Not placed at a step:
Member: 2,5-diamino-6-(ribosylamino)-4(3H)-pyrimidinone 5'-phosphate reductase (EC 1.1.1.302). Genes: DPC56_06575 (A0A328P8M0)
  2,5-diamino-6-(1-D-ribitylamino)pyrimidin-4(3H)-one 5'-phosphate + NAD(+) = 2,5-diamino-6-(1-D-ribosylamino)pyrimidin-4(3H)-one 5'-phosphate + NADH + H(+) [RHEA:27274]
  2,5-diamino-6-(1-D-ribitylamino)pyrimidin-4(3H)-one 5'-phosphate + NADP(+) = 2,5-diamino-6-(1-D-ribosylamino)pyrimidin-4(3H)-one 5'-phosphate + NADPH + H(+) [RHEA:27278]
Member: 2-amino-5-formylamino-6-ribosylaminopyrimidin-4(3H)-one 5'-monophosphate deformylase (EC 3.5.1.102). Genes: arfB (DPC56_07450, A0A328PBT5)
  2-amino-5-formylamino-6-(5-phospho-D-ribosylamino)pyrimidin-4(3H)-one + H2O = 2,5-diamino-6-(1-D-ribosylamino)pyrimidin-4(3H)-one 5'-phosphate + formate + H(+) [RHEA:27282]

Pathway: riboflavin biosynthesis (cofactor biosynthesis) in Methanothermobacter tenebrarum.
